Complex: Predicted complex SLC9A6-SLC9A7
Organism: Homo sapiens
Complex Portal accession: CPX-12931

Components:
1. SLC9A6 (Sodium/hydrogen exchanger 6, UniProt Q92581)
2. SLC9A7 (Sodium/hydrogen exchanger 7, UniProt Q96T83)

hu.MAP: huMAP3_03858.1
Evidence: machine learning method evidence used in automatic assertion (ECO:0008004)